S-adenosyl-L-methionine biosynthesis in Natrialba taiwanensis DSM 12281

Class: Amino-acid biosynthesis. Proteins placed by automatic annotation (unreviewed entries).

Sub-pathway: S-adenosyl-L-methionine from L-methionine
Step 1 of 1: methionine adenosyltransferase (EC 2.5.1.6). Genes: mat (C484_19852, L9ZJ46)
  L-methionine + ATP + H2O = S-adenosyl-L-methionine + phosphate + diphosphate [RHEA:21080]
